Valine, leucine and isoleucine degradation in Bhargavaea cecembensis DSE10
Subsystem of EMBL GEMs Bhargavaea cecembensis DSE10, a genome-scale metabolic model of Bhargavaea cecembensis DSE10. It holds 7 reactions and 9 genes.
The model file names no subsystems; reactions are grouped by the subsystem or pathway that their identifiers have in BiGG, VMH, KEGG or MetaCyc, so a group may be only a fragment of its pathway.

1. 3-hydroxyacyl-CoA dehydratase (3-hydroxyisobutyryl-CoA) (mitochondria), EC 4.2.1.17
   H2O + 2-Methylprop-2-enoyl-CoA -> (S)-3-Hydroxyisobutyryl-CoA  (cytosol)

2. 2 Methylprop 2 enoyl CoA  2 Methylbut 2 enoyl CoA, EC 4.2.1.17
   H2O + Trans-2-Methylbut-2-enoyl-CoA <-> (S)-3-Hydroxy-2-methylbutyryl-CoA  (cytosol)
   Genes: WP_008300261.1 or WP_008301166.1

3. 3 hydroxyacyl CoA dehydrogenase  2 Methylacetoacetyl CoA, EC 1.1.1.35
   NAD+ + (S)-3-Hydroxy-2-methylbutyryl-CoA <-> H+ + NADH + 2-Methyl-3-acetoacetyl-CoA  (cytosol)
   Genes: WP_008300323.1

4. 2-Methylacetyl-CoA thiolase, EC 2.3.1.9
   CoA + 2-Methyl-3-acetoacetyl-CoA -> Acetyl-CoA + Propanoyl-CoA  (cytosol)
   Genes: WP_008297069.1 or WP_008300326.1

5. 2-oxoisovalerate dehydrogenase (acylating; 4-methyl-2-oxopentaoate), EC 1.2.1.25
   4-Methyl-2-oxopentanoate + CoA + NAD+ -> CO2 + NADH + Isovaleryl-CoA  (cytosol)
   Genes: WP_008298274.1 and WP_008298275.1 and WP_008298276.1 and WP_008298280.1

6. 2-oxoisovalerate dehydrogenase (acylating; 3-methyl-2-oxobutanoate), EC 1.2.1.25
   3-Methyl-2-oxobutanoate + CoA + NAD+ -> CO2 + NADH + Isobutyryl-CoA  (cytosol)
   Genes: WP_008298274.1 and WP_008298275.1 and WP_008298276.1 and WP_008298280.1

7. 2-oxoisovalerate dehydrogenase (acylating; 3-methyl-2-oxopentanoate), EC 1.2.1.25
   (S)-3-Methyl-2-oxopentanoate + CoA + NAD+ -> CO2 + NADH + 2-Methylbutanoyl-CoA  (cytosol)
   Genes: WP_008298274.1 and WP_008298275.1 and WP_008298276.1 and WP_008298280.1